# ABC transporters - Dickeya ananatis
KEGG pathway dad02010
Organism: Dickeya ananatis (Prokaryotes > Bacteria > Enterobacteria > Dickeya)
Projected from a reference pathway through KEGG orthologs, so not all of it need apply to this organism.
Only part of this genome's gene assignments is listed here.
Class: Environmental Information Processing > Membrane transport

The ATP-binding cassette (ABC) transporters form one of the largest known protein families, and are widespread in bacteria, archaea, and eukaryotes. They couple ATP hydrolysis to active transport of a wide variety of substrates such as ions, sugars, lipids, sterols, peptides, proteins, and drugs. The structure of a prokaryotic ABC transporter usually consists of three components; typically two integral membrane proteins each having six transmembrane segments, two peripheral proteins that bind and hydrolyze ATP, and a periplasmic (or lipoprotein) substrate-binding protein. Many of the genes for the three components form operons as in fact observed in many bacterial and archaeal genomes. On the other hand, in a typical eukaryotic ABC transporter, the membrane spanning protein and the ATP-binding protein are fused, forming a multi-domain protein with the membrane-spanning domain (MSD) and the nucleotide-binding domain (NBD).

[Interactions and regulation (reference wiring, genes placed by orthology)]
* Sulfate/Thiosulfate is linked to the complex of V6C41_02265 [cysA] + cysT (relation type not given).
* Orthophosphate is linked to the complex of pstB + pstA (relation type not given).
* Nitrate/Nitrite/Cyanate is linked to the complex of V6C41_00380 [nrtC] + ntrB (relation type not given).
* L-Lysine/L-Arginine/L-Ornithine is linked to the complex of V6C41_00355 [argT] + hisP (relation type not given).
* L-Glutamine is linked to the complex of glnQ + glnP + glnH (relation type not given).
* Orthophosphoric monoester is linked to the complex of phnC + phnE + phnD (relation type not given).
* L-Histidine is linked to the complex of hisP + argT (relation type not given).
* Lipopolysaccharide is linked to V6C41_11555 [wzt] (relation type not given).
* Alkanesulfonate is linked to ssuB/V6C41_15840 [ssuB]/V6C41_16215 [ssuB] (relation type not given).
* L-Arginine is linked to the complex of artP + artM + artJ (relation type not given).
* L-Glutamate/L-Aspartate is linked to the complex of V6C41_13970 [gltL] + V6C41_13980 [gltJ] + gltK (relation type not given).
* Octopine/Nopaline is linked to V6C41_01360 [occP] (relation type not given).
* Thiamine is linked to thiQ (relation type not given).
* Fe3+ is linked to the complex of V6C41_02410 [afuC]/V6C41_16665 [afuC] + V6C41_16660 [afuB] (relation type not given).
* Molybdate is linked to the complex of modF + modC + modA (relation type not given).
* L-Amino acid is linked to V6C41_09585 [aapP] (relation type not given).
* Lipoprotein is linked to lolE/lolC (relation type not given).
* Putrescine is linked to the complex of potI + potG + potH (relation type not given).
* Lipopolysaccharide is linked to the complex of lptB + lptG + lptF (relation type not given).
* Maltose/Maltodextrin is linked to V6C41_12300 [malK] (relation type not given).
* Betaine/Choline/L-Proline is linked to the complex of proV + proW + proX (relation type not given).
* Galactose oligosaccharide/Cyclomaltodextrin/Maltodextrin is linked to the complex of V6C41_12300 [malK] + V6C41_01230 [ganQ] (relation type not given).
* L-Valine/L-Leucine/L-Isoleucine is linked to the complex of V6C41_01110 [livM] + livH/V6C41_01115 [livH] (relation type not given).
* Mannitol/D-Sorbitol is linked to V6C41_12300 [malK] (relation type not given).
* Pectate/D-Galacturonate is linked to ugpC (relation type not given).
* Oligopeptide is linked to the complex of oppF + oppC + oppB + V6C41_20290 [oppA] (relation type not given).
* Dipeptide/Heme/5-Aminolevulinate is linked to the complex of dppF + dppD + dppC + dppB (relation type not given).
* alpha,alpha-Trehalose/Maltose is linked to V6C41_12300 [malK] (relation type not given).
* Nickel(2+) is linked to the complex of V6C41_15010 [nikE] + V6C41_15005 [nikD] + nikA (relation type not given).
* Phospholipid is linked to the complex of mlaF + mlaE + mlaC + mlaD + mlaB (relation type not given).
* Vitamin B12 is linked to the complex of btuD + btuC + btuF (relation type not given).
* Coelichelin/Fe-enterobactin is linked to the complex of fepD + V6C41_00935 [fepC] + fepG (relation type not given).
* Zinc cation is linked to the complex of znuC + znuB (relation type not given).
* L-Arabinose is linked to the complex of araG + araH (relation type not given).
* Methyl beta-D-galactoside is linked to the complex of mglA + mglC + mglB (relation type not given).
* D-Xylose is linked to the complex of V6C41_08575 [xylG] + xylF (relation type not given).
* AI-2/D-Ribose/D-Xylose is linked to the complex of rbsC + rbsB (relation type not given).
* D-Galactofuranose is linked to the complex of ytfQ + ytfR + yjfF (relation type not given).
* sn-Glycerol 3-phosphate is linked to V6C41_07230 [ugpC]/V6C41_11635 [ugpC] (relation type not given).
* Inositol 1-phosphate is linked to the complex of V6C41_07720 [inoF] + V6C41_07725 [inoE] (relation type not given).

[Genes]
* V6C41_01115: branched-chain amino acid ABC transporter permease [K01997]
* livH (V6C41_07370): high-affinity branched-chain amino acid ABC transporter permease LivH [K01997]
* V6C41_01110: branched-chain amino acid ABC transporter permease [K01998]
* proV (V6C41_03145): (GenBank) glycine betaine/L-proline ABC transporter ATP-binding protein ProV [K02000; EC 7.6.2.9]
* proW (V6C41_03150): glycine betaine/proline transport system permease protein [K02001]
* proX (V6C41_03155): glycine betaine/proline transport system substrate-binding protein [K02002]
* V6C41_02410: ABC transporter ATP-binding protein [K02010; EC 7.2.2.7]
* V6C41_16665: ABC transporter ATP-binding protein [K02010; EC 7.2.2.7]
* V6C41_16660: iron ABC transporter permease [K02011]
* modC (V6C41_14395): (GenBank) molybdenum ABC transporter ATP-binding protein ModC [K02017; EC 7.3.2.5]
* modA (V6C41_14385): molybdate transport system substrate-binding protein [K02020]
* pstB (V6C41_01465): (GenBank) phosphate ABC transporter ATP-binding protein PstB [K02036; EC 7.3.2.1]
* pstB (V6C41_09090): (GenBank) phosphate ABC transporter ATP-binding protein PstB [K02036; EC 7.3.2.1]
* pstA (V6C41_01470): phosphate transport system permease protein [K02038]
* pstA (V6C41_09095): phosphate transport system permease protein [K02038]
* phnC (V6C41_15960): (GenBank) phosphonate ABC transporter ATP-binding protein [K02041; EC 7.3.2.2]
* phnE (V6C41_15970): phosphonate transport system permease protein [K02042]
* phnE (V6C41_15975): phosphonate transport system permease protein [K02042]
* phnD (V6C41_15965): phosphonate transport system substrate-binding protein [K02044]
* V6C41_02265: sulfate ABC transporter ATP-binding protein [K02045; EC 7.3.2.3]
* cysT (V6C41_02275): sulfate/thiosulfate transport system permease protein [K02046]
* thiQ (V6C41_04765): (GenBank) thiamine ABC transporter ATP-binding protein ThiQ [K02062; EC 7.6.2.15]
* mlaF (V6C41_09845): phospholipid/cholesterol/gamma-HCH transport system ATP-binding protein [K02065]
* mlaE (V6C41_09850): phospholipid/cholesterol/gamma-HCH transport system permease protein [K02066]
* mlaD (V6C41_09855): phospholipid/cholesterol/gamma-HCH transport system substrate-binding protein [K02067]
* modF (V6C41_14370): molybdate transport system ATP-binding protein [K05776]
* V6C41_07230: sn-glycerol-3-phosphate import ATP-binding protein UgpC [K05816; EC 7.6.2.10]
* V6C41_11635: ABC transporter ATP-binding protein [K05816; EC 7.6.2.10]
* btuC (V6C41_20865): vitamin B12 transport system permease protein [K06073]
* btuD (V6C41_20855): (GenBank) vitamin B12 ABC transporter ATP-binding protein BtuD [K06074; EC 7.6.2.8]
* rbsD (V6C41_09300): (GenBank) D-ribose pyranase [K06726; EC 5.4.99.62]
* btuF (V6C41_02305): vitamin B12 transport system substrate-binding protein [K06858]
* lptB (V6C41_09815): (GenBank) LPS export ABC transporter ATP-binding protein [K06861; EC 7.5.2.5]
* lptF (V6C41_10335): lipopolysaccharide export system permease protein [K07091]
* mlaB (V6C41_09865): phospholipid transport system transporter-binding protein [K07122]
* mlaC (V6C41_09860): phospholipid transport system substrate-binding protein [K07323]
* V6C41_11555: ABC transporter ATP-binding protein [K09691; EC 7.5.2.14]
* lolE (V6C41_20885): lipoprotein-releasing system permease protein [K09808]
* lolC (V6C41_20895): lipoprotein-releasing system permease protein [K09808]
* ftsX (V6C41_07390): cell division transport system permease protein [K09811]
* ftsE (V6C41_07395): cell division transport system ATP-binding protein [K09812]
* znuB (V6C41_17940): zinc transport system permease protein [K09816]
* znuC (V6C41_17945): (GenBank) zinc ABC transporter ATP-binding protein ZnuC [K09817; EC 7.2.2.20]
* V6C41_09585: amino acid ABC transporter ATP-binding protein [K09972; EC 7.4.2.1]
* artJ (V6C41_17345): arginine transport system substrate-binding protein [K09996]
* artM (V6C41_17350): arginine transport system permease protein [K09998]
* artP (V6C41_17365): (GenBank) arginine ABC transporter ATP-binding protein ArtP [K10000; EC 7.4.2.1]
* gltK (V6C41_13975): glutamate/aspartate transport system permease protein [K10002]
* V6C41_13980: amino acid ABC transporter permease [K10003]
* V6C41_13970: amino acid ABC transporter ATP-binding protein [K10004; EC 7.4.2.1]
* V6C41_00355: transporter substrate-binding domain-containing protein [K10013]
* argT (V6C41_00695): histidine transport system substrate-binding protein [K10014]
* hisP (V6C41_00680): (GenBank) histidine ABC transporter ATP-binding protein HisP [K10017; EC 7.4.2.1]
* V6C41_01360: ATP-binding cassette domain-containing protein [K10021; EC 7.4.2.1]
* glnH (V6C41_16825): glutamine transport system substrate-binding protein [K10036]
* glnP (V6C41_16820): glutamine transport system permease protein [K10037]
* glnQ (V6C41_16815): (GenBank) glutamine ABC transporter ATP-binding protein GlnQ [K10038; EC 7.4.2.1]
* V6C41_12300: ABC transporter ATP-binding protein [K10111; EC 7.5.2.-]
* ugpC (V6C41_19185): oligogalacturonide transport system ATP-binding protein [K10195]
* rbsB (V6C41_09315): ribose transport system substrate-binding protein [K10439]
* rbsC (V6C41_09310): ribose transport system permease protein [K10440]
* araH (V6C41_18435): L-arabinose transport system permease protein [K10538]
* araG (V6C41_18430): (GenBank) L-arabinose ABC transporter ATP-binding protein AraG [K10539; EC 7.5.2.12]
* mglB (V6C41_13775): methyl-galactoside transport system substrate-binding protein [K10540]
* mglC (V6C41_13765): methyl-galactoside transport system permease protein [K10541]
* mglA (V6C41_13770): (GenBank) galactose/methyl galactoside ABC transporter ATP-binding protein MglA [K10542; EC 7.5.2.11]
* xylF (V6C41_08580): D-xylose transport system substrate-binding protein [K10543]
* V6C41_08575: xylose ABC transporter ATP-binding protein [K10545; EC 7.5.2.10]
* ytfR (V6C41_02695): (GenBank) galactofuranose ABC transporter, ATP-binding protein YtfR [K10820; EC 7.5.2.9]
* oppF (V6C41_18220): oligopeptide transport system ATP-binding protein [K10823]
* V6C41_15010: dipeptide/oligopeptide/nickel ABC transporter ATP-binding protein [K10824; EC 7.2.2.11]
* potI (V6C41_17330): putrescine transport system permease protein [K11074]
* potH (V6C41_17325): putrescine transport system permease protein [K11075]
* potG (V6C41_17320): (GenBank) putrescine ABC transporter ATP-binding subunit PotG [K11076; EC 7.6.2.16]
* msbA (V6C41_17695): (GenBank) lipid A ABC transporter ATP-binding protein/permease MsbA [K11085; EC 7.5.2.6]
* lptG (V6C41_10340): lipopolysaccharide export system permease protein [K11720]
* dppB (V6C41_07550): dipeptide transport system permease protein [K12369]
* dppC (V6C41_07545): dipeptide transport system permease protein [K12370]
* dppD (V6C41_07540): dipeptide transport system ATP-binding protein [K12371]
* dppF (V6C41_07535): dipeptide transport system ATP-binding protein [K12372]
* yejF (V6C41_17065): microcin C transport system ATP-binding protein [K13896]
* V6C41_15840: ABC transporter ATP-binding protein [K15555; EC 7.6.2.14]
* V6C41_16215: ABC transporter ATP-binding protein [K15555; EC 7.6.2.14]
* ssuB (V6C41_20770): (GenBank) aliphatic sulfonates ABC transporter ATP-binding protein [K15555; EC 7.6.2.14]
* ntrB (V6C41_00385): nitrate/nitrite transport system permease protein [K15577]
* V6C41_00380: ABC transporter ATP-binding protein [K15578; EC 7.3.2.4]
* V6C41_20290: peptide ABC transporter substrate-binding protein [K15580]
* oppB (V6C41_18205): oligopeptide transport system permease protein [K15581]
* oppC (V6C41_18210): oligopeptide transport system permease protein [K15582]
* nikA (V6C41_14990): nickel transport system substrate-binding protein [K15584]
* V6C41_15005: ABC transporter ATP-binding protein [K15587; EC 7.2.2.11]
* V6C41_01230: sugar ABC transporter permease [K15772]
* cydC (V6C41_17425): ATP-binding cassette, subfamily C, bacterial CydC [K16012]
* cydD (V6C41_17430): ATP-binding cassette, subfamily C, bacterial CydD [K16013]
* V6C41_07725: inositol-phosphate transport system substrate-binding protein [K17237]
* V6C41_07720: inositol-phosphate transport system permease protein [K17238]
* sapA (V6C41_20405): cationic peptide transport system substrate-binding protein [K19226]
* sapB (V6C41_20410): cationic peptide transport system permease protein [K19227]
* sapC (V6C41_20415): cationic peptide transport system permease protein [K19228]
* sapD (V6C41_20420): cationic peptide transport system ATP-binding protein [K19229]
* sapF (V6C41_20425): cationic peptide transport system ATP-binding protein [K19230]
* fepD (V6C41_00925): iron-siderophore transport system permease protein [K23186]
* fepG (V6C41_00930): iron-siderophore transport system permease protein [K23187]
* V6C41_00935: ABC transporter ATP-binding protein [K23188; EC 7.2.2.17, 7.2.2.-]
* ytfQ (V6C41_02690): galactofuranose transport system substrate-binding protein [K23508]
* yjfF (V6C41_02705): galactofuranose ABC transporter, permease protein YjfF [K23509]
